Pectin degradation in Oricola thermophila

Class: Glycan metabolism. Proteins placed by automatic annotation (unreviewed entries).

Sub-pathway: 2-dehydro-3-deoxy-D-gluconate from pectin
Step 4 of 5: 5-dehydro-4-deoxy-D-glucuronate isomerase (EC 5.3.1.17). Genes: kduI (HTY61_08820, A0A6N1VC13)
  5-dehydro-4-deoxy-D-glucuronate = 3-deoxy-D-glycero-2,5-hexodiulosonate [RHEA:23896]
